Pentose and glucuronate interconversions - Flavobacterium litorale
KEGG pathway flo00040
Organism: Flavobacterium litorale (Prokaryotes > Bacteria > Bacteroidota > Flavobacterium)
Projected from a reference pathway through KEGG orthologs, so not all of it need apply to this organism.
Class: Metabolism > Carbohydrate metabolism

Reactions
- UDP-glucose <=> UDP-glucuronate. UDP-glucose + H2O + 2 NAD+ <=> UDP-glucuronate + 2 NADH + 2 H+ (R00286, EC 1.1.1.22). Catalysed by UDPglucose 6-dehydrogenase: K1I41_06825.
- D-Ribulose 5-phosphate <=> D-Xylulose 5-phosphate (R01529, EC 5.1.3.1). Catalysed by ribulose-phosphate 3-epimerase: rpe (K1I41_06215).
